Tricarboxylic acid cycle in Streptomyces phaeolivaceus

Class: Carbohydrate metabolism. Proteins placed by automatic annotation (unreviewed entries).

Sub-pathway: isocitrate from oxaloacetate
Step 1 of 2: citrate synthase (unknown stereospecificity) (EC 2.3.3.16); citrate (Si)-synthase (EC 2.3.3.1). Genes: F9278_16255 (A0A5P8K388)
  oxaloacetate + acetyl-CoA + H2O = citrate + CoA + H(+) [RHEA:16845]
Step 2 of 2: aconitate hydratase (EC 4.2.1.3). Genes: acnA (F9278_37440, A0A5P8KEH6)
  citrate = D-threo-isocitrate [RHEA:10336]

Sub-pathway: succinyl-CoA from 2-oxoglutarate (dehydrogenase route)
Step 1 of 1: dihydrolipoyllysine-residue succinyltransferase (EC 2.3.1.61); oxoglutarate dehydrogenase (succinyl-transferring) (EC 1.2.4.2); 2-hydroxy-3-oxoadipate synthase (EC 2.2.1.5); 2-oxoglutarate decarboxylase (EC 4.1.1.71). Genes: F9278_33535 (A0A5P8KB04)
  N(6)-[(R)-dihydrolipoyl]-L-lysyl-[protein] + succinyl-CoA = N(6)-[(R)-S(8)-succinyldihydrolipoyl]-L-lysyl-[protein] + CoA [RHEA:15213]
  N(6)-[(R)-lipoyl]-L-lysyl-[protein] + 2-oxoglutarate + H(+) = N(6)-[(R)-S(8)-succinyldihydrolipoyl]-L-lysyl-[protein] + CO2 [RHEA:12188]
  glyoxylate + 2-oxoglutarate + H(+) = 2-hydroxy-3-oxoadipate + CO2 [RHEA:14341]
  2-oxoglutarate + H(+) = succinate semialdehyde + CO2 [RHEA:10524]

Sub-pathway: succinate from succinyl-CoA (ligase route)
Step 1 of 1: succinate--CoA ligase (ADP-forming) (EC 6.2.1.5); succinate--CoA ligase (GDP-forming) (EC 6.2.1.4). Genes: sucD (F9278_31245, A0A5P8K9V5), sucC (F9278_31240, A0A5P8KA51), sucD (F9278_39975, A0A5P8KDY0), sucC (F9278_39970, A0A5P8KE92)
  succinate + ATP + CoA = succinyl-CoA + ADP + phosphate [RHEA:17661]
  GTP + succinate + CoA = succinyl-CoA + GDP + phosphate [RHEA:22120]

Sub-pathway: fumarate from succinate (eukaryal route)
Step 1 of 1: succinate dehydrogenase (EC 1.3.5.1). Genes: F9278_31505 (A0A5P8KA69)
  a quinone + succinate = fumarate + a quinol [RHEA:40523]

Sub-pathway: (S)-malate from fumarate
Step 1 of 1: fumarate hydratase (EC 4.2.1.2). Genes: fumC (F9278_32455, A0A5P8KBT7)
  (S)-malate = fumarate + H2O [RHEA:12460]

Not placed at a step:
Other members. Genes: F9278_04985 (A0A5P8JZ12), F9278_20895 (A0A5P8K6T9)
